Archaeal ribosomal proteins in Liquorilactobacillus mali LM596

Genome GCF_009184705.1 (Bacilli); 1 of 33 orthologous groups present.

- Rpl7Ae, Ribosomal protein L7Ae (RNA K-turn-binding protein) (COG1358): LM596_RS06630 (WP_003690146.1, 101 aa)
Not found in this genome: RPP1A (COG2058), RPL13 (COG4352), RPL14A (COG2163), RPL15A (COG1632), RPL18A (COG1727), RPL19A (COG2147), RPL20A (COG2157), RPL21A (COG2139), RPL24A (COG2075), RPL30E (COG1911), RPL31A (COG2097), Rpl32e (COG1717), RPL34A (COG2174), Rpl35A (COG2451), RPL43A (COG1997), RPL37A (COG2126), RPL39 (COG2167), RPL40A (COG1552), RPL42A (COG1631), RPS3A (COG1890), RPS4A (COG1471), RPS6A (COG2125), RPS8A (COG2007), RPS17A (COG1383), RPS19A (COG2238), RPS24A (COG2004), RPS25 (COG4901), RPS26B (COG4830), RPS27ae (COG1998), RPS27A (COG2051), RPS28A (COG2053), RPS30 (COG4919)
